Solute transport > primary active transport > P-type ATPase superfamily > P4 family > phospholipid flippase complex > regulatory component ALIS
Zea mays, MapMan bin assignment (PLAZA 5.0)

Identifier: 24.1.2.4.1.2
Parent bin: Solute transport > primary active transport > P-type ATPase superfamily > P4 family > phospholipid flippase complex

Genes assigned to this bin (10):
- LOC100284477 (uncharacterized LOC100284477)
- LOC100282354 (uncharacterized LOC100282354)
- Zm00001eb319170
- LOC100193072 (cell division control protein 50)
- LOC100283092 (cell division control protein 50)
- LOC100273403 (Putative ALA-interacting subunit 2)
- LOC100280401 (uncharacterized LOC100280401)
- LOC100384483 (ALA-interacting subunit 1)
- Zm00001eb431770
- LOC103628328 (ALA-interacting subunit 3)
